Pyrimidine biosynthesis in Candidatus Cloacimonas acidaminovorans Evry

Genome GCF_000146065.2 (Other_Bacteria); 9 of 10 orthologous groups present.

- PyrB, Asparta (COG0540; Hte carbamoyltransferase, catalytic subunit): CLOAM_RS06200 (WP_044279014.1, 312 aa)
- AllB, Dihydroorotase (COG0044; EC 3.5.2.3): CLOAM_RS00800 (WP_015423938.1, 425 aa), CLOAM_RS03410 (WP_015424462.1, 365 aa), CLOAM_RS06195 (WP_015425024.1, 432 aa)
  (S)-dihydroorotate + H2O = N-carbamoyl-L-aspartate + H(+)
- PyrD, Dihydroorotate dehydrogenase (COG0167; EC 1.3.5.2): CLOAM_RS06185 (WP_015425022.1, 305 aa), CLOAM_RS07655 (WP_044279085.1, 817 aa)
  (S)-dihydroorotate + a quinone = orotate + a quinol
- PyrE, Orotate phosphoribosyltransferase (COG0461; EC 2.4.2.10): CLOAM_RS04770 (WP_071818970.1, 262 aa)
  orotidine 5'-phosphate + diphosphate = orotate + 5-phospho-alpha-D-ribose 1-diphosphate
- PyrF, Orotidine-5'-phosphate decarboxylase (COG0284; EC 4.1.1.23): CLOAM_RS08100 (WP_015425414.1, 273 aa)
  orotidine 5'-phosphate + H(+) = UMP + CO2
- Adk, Adenylate kinase (COG0563; EC 2.7.4.3): CLOAM_RS06890 (WP_015425167.1, 210 aa)
  AMP + ATP = 2 ADP
- PyrH, Uridylate kinase (COG0528; EC 2.7.4.22): CLOAM_RS08885 (WP_015425572.1, 242 aa)
  UMP + ATP = UDP + ADP
- Ndk, Nucleoside diphosphate kinase (COG0105; EC 2.7.4.6): CLOAM_RS03935 (WP_015424562.1, 142 aa)
  (1) a ribonucleoside 5'-diphosphate + ATP = a ribonucleoside 5'-triphosphate + ADP. (2) a 2'-deoxyribonucleoside 5'-diphosphate + ATP = a 2'-deoxyribonucleoside 5'-triphosphate + ADP
- PyrG, CTP synthase (UTP-ammonia lyase) (COG0504; EC 6.3.4.2): CLOAM_RS03870 (WP_015424549.1, 530 aa)
  UTP + L-glutamine + ATP + H2O = CTP + L-glutamate + ADP + phosphate + 2 H(+)
Not found in this genome: PyrC (COG0418)
